One subsystem of EMBL GEMs Candidatus Protochlamydia naegleriophila KNic, a genome-scale metabolic model of Candidatus Protochlamydia naegleriophila KNic: 3 reactions and 2 genes.
The model file names no subsystems; reactions are grouped by the subsystem or pathway that their identifiers have in BiGG, VMH, KEGG or MetaCyc, so a group may be only a fragment of its pathway.

1. Betaine-homocysteine S-methyltransferase, EC 2.1.1.5
   Glycine betaine + L-Homocysteine -> L-Methionine + N,N-Dimethylglycine  (cytosol)

2. DMGDH
   Flavin adenine dinucleotide oxidized + H2O + N,N-Dimethylglycine <-> Flavin adenine dinucleotide reduced + Formaldehyde + Sarcosine  (cytosol)

3. Glycine-cleavage complex, EC 1.4.4.2
   Glycine + H+ + Lipoylprotein -> CO2 + S Aminomethyldihydrolipoylprotein  (cytosol)
   Genes: WP_059061849.1 and WP_079992958.1

Genes: WP_059061849.1, WP_079992958.1

Subsystem: Glycine, serine and threonine metabolism